Organism: Calamus simplicifolius
Source: MapMan bin assignment (PLAZA 5.0)

Genes assigned to this bin (1):
- CALSI_Maker00048110

MapMan bin: Protein translocation > nucleus > nucleocytoplasmic transport > nuclear pore complex (NPC) > outer ring > scaffold nucleoporin (ALADIN)
Identifier: 23.5.1.1.1.8
Parent bin: Protein translocation > nucleus > nucleocytoplasmic transport > nuclear pore complex (NPC) > outer ring
